Msmp
Organism: Mus musculus (translated from human by orthology)
Evidence: text mining, prediction, high-throughput screens or automatic expansion of pathway diagrams; not curated as such by hand
Identifier: B1AWI6
Protein name: Prostate-associated microseminoprotein

Text-mined or predicted regulation:
- Transcription factors without a cited paper, each regulates transcription of Msmp: Gata2 [ENCODE-proximal, PAZAR, DoRothEA confidence D]; Znf740 [ReMap, DoRothEA confidence D]